EMBL GEMs Chryseobacterium formosense LMG 24722: Glycerophospholipid metabolism
Organism: Chryseobacterium formosense LMG 24722
62 reactions and 8 genes.
The model file names no subsystems; reactions are grouped by the subsystem or pathway that their identifiers have in BiGG, VMH, KEGG or MetaCyc, so a group may be only a fragment of its pathway.

reaction | equation | compartment | EC | gene rule | PMID
2-acyl-glycerophospho-glycerol acyltransferase (n-C12:0) | 2-Acyl-sn-glycero-3-phosphoglycerol (n-C12:0) + ATP + Dodecanoate (n-C12:0) -> AMP + Phosphatidylglycerol (didodecanoyl, n-C12:0) + Diphosphate | cytosol | - | - | -
2-acyl-glycerophospho-glycerol acyltransferase (n-C14:0) | 2-Acyl-sn-glycero-3-phosphoglycerol (n-C14:0) + ATP + Tetradecanoate (n-C14:0) -> AMP + Phosphatidylglycerol (ditetradecanoyl, n-C14:0) + Diphosphate | cytosol | - | - | -
2-acyl-glycerophospho-glycerol acyltransferase (n-C16:0) | 2-Acyl-sn-glycero-3-phosphoglycerol (n-C16:0) + ATP + Hexadecanoate (n-C16:0) -> AMP + Phosphatidylglycerol (dihexadecanoyl, n-C16:0) + Diphosphate | cytosol | - | - | -
Glycerophosphodiester phosphodiesterase (Glycerophosphoglycerol) | Glycerophosphoglycerol + H2O -> Glycerol + Glycerol 3-phosphate + H+ | cytosol | 3.1.4.46 | WP_034679404.1 | -
Glycerol-3-phosphate acyltransferase (C12:0) | Dodecanoyl-ACP (n-C12:0ACP) + Glycerol 3-phosphate -> 1-dodecanoyl-sn-glycerol 3-phosphate + Acyl carrier protein | cytosol | 2.3.1.15 | - | -
1-tetradecanoyl-sn-glycerol 3-phosphate O-acyltransferase (n-C12:0) | 1-dodecanoyl-sn-glycerol 3-phosphate + Dodecanoyl-ACP (n-C12:0ACP) -> Acyl carrier protein + 1,2-didodecanoyl-sn-glycerol 3-phosphate | cytosol | 2.3.1.51 | WP_081874592.1 | -
CDP-diacylglycerol synthetase (n-C12:0) | CTP + H+ + 1,2-didodecanoyl-sn-glycerol 3-phosphate -> CDP-1,2-didodecanoylglycerol + Diphosphate | cytosol | 2.7.7.41 | WP_034677863.1 or WP_034679284.1 | -
Phosphatidylserine syntase (n-C12:0) | CDP-1,2-didodecanoylglycerol + L-Serine -> CMP + H+ + Phosphatidylserine (didodecanoyl, n-C12:0) | cytosol | 2.7.8.8 | WP_034673223.1 | -
Phosphatidylserine decarboxylase (n-C12:0) | H+ + Phosphatidylserine (didodecanoyl, n-C12:0) -> CO2 + Phosphatidylethanolamine (didodecanoyl, n-C12:0) | cytosol | 4.1.1.65 | WP_034677864.1 | -
Glycerol-3-phosphate acyltransferase (C14:0) | Glycerol 3-phosphate + Myristoyl-ACP (n-C14:0ACP) -> 1-tetradecanoyl-sn-glycerol 3-phosphate + Acyl carrier protein | cytosol | 2.3.1.15 | - | -
1-tetradecanoyl-sn-glycerol 3-phosphate O-acyltransferase (n-C14:0) | 1-tetradecanoyl-sn-glycerol 3-phosphate + Myristoyl-ACP (n-C14:0ACP) -> Acyl carrier protein + 1,2-ditetradecanoyl-sn-glycerol 3-phosphate | cytosol | 2.3.1.51 | WP_081874592.1 | -
CDP-diacylglycerol synthetase (n-C14:0) | CTP + H+ + 1,2-ditetradecanoyl-sn-glycerol 3-phosphate -> CDP-1,2-ditetradecanoylglycerol + Diphosphate | cytosol | 2.7.7.41 | WP_034677863.1 or WP_034679284.1 | -
Phosphatidylserine syntase (n-C14:0) | CDP-1,2-ditetradecanoylglycerol + L-Serine -> CMP + H+ + Phosphatidylserine (ditetradecanoyl, n-C14:0) | cytosol | - | WP_034673223.1 | -
Phosphatidylserine decarboxylase (n-C14:0) | H+ + Phosphatidylserine (ditetradecanoyl, n-C14:0) -> CO2 + Phosphatidylethanolamine (ditetradecanoyl, n-C14:0) | cytosol | - | WP_034677864.1 | -
Glycerol-3-phosphate acyltransferase (C14:1) | Glycerol 3-phosphate + Cis-tetradec-7-enoyl-[acyl-carrier protein] (n-C14:1) -> 1-tetradec-7-enoyl-sn-glycerol 3-phosphate + Acyl carrier protein | cytosol | 2.3.1.15 | - | -
1-tetradec-7-enoyl-sn-glycerol 3-phosphate O-acyltransferase (n-C14:1) | 1-tetradec-7-enoyl-sn-glycerol 3-phosphate + Cis-tetradec-7-enoyl-[acyl-carrier protein] (n-C14:1) -> Acyl carrier protein + 1,2-ditetradec-7-enoyl-sn-glycerol 3-phosphate | cytosol | 2.3.1.51 | WP_081874592.1 | -
CDP-diacylglycerol synthetase (n-C14:1) | CTP + H+ + 1,2-ditetradec-7-enoyl-sn-glycerol 3-phosphate -> CDP-1,2-ditetradec-7-enoylglycerol + Diphosphate | cytosol | 2.7.7.41 | WP_034677863.1 | -
Phosphatidylserine syntase (n-C14:1) | CDP-1,2-ditetradec-7-enoylglycerol + L-Serine -> CMP + H+ + Phosphatidylserine (ditetradec-7-enoyl, n-C14:1) | cytosol | - | WP_034673223.1 | -
Phosphatidylserine decarboxylase (n-C14:1) | H+ + Phosphatidylserine (ditetradec-7-enoyl, n-C14:1) -> CO2 + Phosphatidylethanolamine (ditetradec-7-enoyl, n-C14:1) | cytosol | - | WP_034677864.1 | -
Glycerol-3-phosphate acyltransferase (C16:0) | Glycerol 3-phosphate + Palmitoyl-ACP (n-C16:0ACP) -> 1-hexadecanoyl-sn-glycerol 3-phosphate + Acyl carrier protein | cytosol | 2.3.1.15 | - | -
1-hexadecanoyl-sn-glycerol 3-phosphate O-acyltransferase (n-C16:0) | 1-hexadecanoyl-sn-glycerol 3-phosphate + Palmitoyl-ACP (n-C16:0ACP) -> Acyl carrier protein + 1,2-dihexadecanoyl-sn-glycerol 3-phosphate | cytosol | 2.3.1.51 | WP_034672557.1 or WP_081874592.1 | -
CDP-diacylglycerol synthetase (n-C16:0) | CTP + H+ + 1,2-dihexadecanoyl-sn-glycerol 3-phosphate -> CDP-1,2-dihexadecanoylglycerol + Diphosphate | cytosol | 2.7.7.41 | WP_034677863.1 or WP_034679284.1 | -
Phosphatidylserine syntase (n-C16:0) | CDP-1,2-dihexadecanoylglycerol + L-Serine -> CMP + H+ + Phosphatidylserine (dihexadecanoyl, n-C16:0) | cytosol | 2.7.8.8 | WP_034673223.1 | -
Phosphatidylserine decarboxylase (n-C16:0) | H+ + Phosphatidylserine (dihexadecanoyl, n-C16:0) -> CO2 + Phosphatidylethanolamine (dihexadecanoyl, n-C16:0) | cytosol | 4.1.1.65 | WP_034677864.1 | -
Glycerol-3-phosphate acyltransferase (C16:1) | Glycerol 3-phosphate + Cis-hexadec-9-enoyl-[acyl-carrier protein] (n-C16:1) -> 1-hexadec-9-enoyl-sn-glycerol 3-phosphate + Acyl carrier protein | cytosol | 2.3.1.15 | - | -
1-hexadec-7-enoyl-sn-glycerol 3-phosphate O-acyltransferase (n-C16:1) | 1-hexadec-9-enoyl-sn-glycerol 3-phosphate + Cis-hexadec-9-enoyl-[acyl-carrier protein] (n-C16:1) -> Acyl carrier protein + 1,2-dihexadec-9-enoyl-sn-glycerol 3-phosphate | cytosol | 2.3.1.51 | WP_081874592.1 | -
CDP-diacylglycerol synthetase (n-C16:1) | CTP + H+ + 1,2-dihexadec-9-enoyl-sn-glycerol 3-phosphate -> CDP-1,2-dihexadec-9-enoylglycerol + Diphosphate | cytosol | 2.7.7.41 | WP_034677863.1 or WP_034679284.1 | -
Phosphatidylserine syntase (n-C16:1) | CDP-1,2-dihexadec-9-enoylglycerol + L-Serine -> CMP + H+ + Phosphatidylserine (dihexadec-9-enoyl, n-C16:1) | cytosol | 2.7.8.8 | WP_034673223.1 | -
Phosphatidylserine decarboxylase (n-C16:1) | H+ + Phosphatidylserine (dihexadec-9-enoyl, n-C16:1) -> CO2 + Phosphatidylethanolamine (dihexadec-9enoyl, n-C16:1) | cytosol | 4.1.1.65 | WP_034677864.1 | -
Glycerol-3-phosphate acyltransferase (C18:0) | Glycerol 3-phosphate + Octadecanoyl-ACP (n-C18:0ACP) -> 1-octadecanoyl-sn-glycerol 3-phosphate + Acyl carrier protein | cytosol | 2.3.1.15 | - | -
1-octadecanoyl-sn-glycerol 3-phosphate O-acyltransferase (n-C18:0) | 1-octadecanoyl-sn-glycerol 3-phosphate + Octadecanoyl-ACP (n-C18:0ACP) -> Acyl carrier protein + 1,2-dioctadecanoyl-sn-glycerol 3-phosphate | cytosol | 2.3.1.51 | WP_081874592.1 | -
CDP-diacylglycerol synthetase (n-C18:0) | CTP + H+ + 1,2-dioctadecanoyl-sn-glycerol 3-phosphate -> CDP-1,2-dioctadecanoylglycerol + Diphosphate | cytosol | 2.7.7.41 | WP_034677863.1 or WP_034679284.1 | -
Phosphatidylserine syntase (n-C18:0) | CDP-1,2-dioctadecanoylglycerol + L-Serine -> CMP + H+ + Phosphatidylserine (dioctadecanoyl, n-C18:0) | cytosol | 2.7.8.8 | WP_034673223.1 | -
Phosphatidylserine decarboxylase (n-C18:0) | H+ + Phosphatidylserine (dioctadecanoyl, n-C18:0) -> CO2 + Phosphatidylethanolamine (dioctadecanoyl, n-C18:0) | cytosol | 4.1.1.65 | WP_034677864.1 | -
Glycerol-3-phosphate acyltransferase (C18:1) | Glycerol 3-phosphate + Cis-octadec-11-enoyl-[acyl-carrier protein] (n-C18:1) -> 1-octadec-11-enoyl-sn-glycerol 3-phosphate + Acyl carrier protein | cytosol | 2.3.1.15 | - | -
1-octadec-7-enoyl-sn-glycerol 3-phosphate O-acyltransferase (n-C18:1) | 1-octadec-11-enoyl-sn-glycerol 3-phosphate + Cis-octadec-11-enoyl-[acyl-carrier protein] (n-C18:1) -> Acyl carrier protein + 1,2-dioctadec-11-enoyl-sn-glycerol 3-phosphate | cytosol | 2.3.1.51 | WP_081874592.1 | -
CDP-diacylglycerol synthetase (n-C18:1) | CTP + H+ + 1,2-dioctadec-11-enoyl-sn-glycerol 3-phosphate -> CDP-1,2-dioctadec-11-enoylglycerol + Diphosphate | cytosol | 2.7.7.41 | WP_034677863.1 or WP_034679284.1 | -
Phosphatidylserine syntase (n-C18:1) | CDP-1,2-dioctadec-11-enoylglycerol + L-Serine -> CMP + H+ + Phosphatidylserine (dioctadec-11-enoyl, n-C18:1) | cytosol | 2.7.8.8 | WP_034673223.1 | -
Phosphatidylserine decarboxylase (n-C18:1) | H+ + Phosphatidylserine (dioctadec-11-enoyl, n-C18:1) -> CO2 + Phosphatidylethanolamine (dioctadec-11-enoyl, n-C18:1) | cytosol | 4.1.1.65 | WP_034677864.1 | -
Glycerol-3-phosphate dehydrogenase (NAD) | Glycerol 3-phosphate + NAD+ <-> Dihydroxyacetone phosphate + H+ + NADH | cytosol | 1.1.1.94 | WP_034673980.1 | -
Lysophospholipase L2 (2-acylglycerophosphoethanolamine, n-C14:1) | 2-Acyl-sn-glycero-3-phosphoethanolamine (n-C14:1) + H2O -> Sn-Glycero-3-phosphoethanolamine + H+ + Tetradecenoate (n-C14:1) | cytosol | - | - | -
Glycerophosphodiester phosphodiesterase (Glycerophosphoethanolamine) | Sn-Glycero-3-phosphoethanolamine + H2O -> Ethanolamine + Glycerol 3-phosphate + H+ | cytosol | 3.1.4.46 | WP_034679404.1 | -
2-acyl-glycerophospho-glycerol acyltransferase (n-C14:1) | 2-Acyl-sn-glycero-3-phosphoglycerol (n-C14:1) + ATP + Tetradecenoate (n-C14:1) -> AMP + Phosphatidylglycerol (ditetradec-7-enoyl, n-C14:1) + Diphosphate | cytosol | - | - | -
Lysophospholipase L2 (2-acylglycerophosphoethanolamine, n-C18:0) | 2-Acyl-sn-glycero-3-phosphoethanolamine (n-C18:0) + H2O -> Sn-Glycero-3-phosphoethanolamine + H+ + Octadecanoate (n-C18:0) | cytosol | 3.1.1.5 | - | -
2-acyl-glycerophospho-glycerol acyltransferase (n-C18:0) | 2-Acyl-sn-glycero-3-phosphoglycerol (n-C18:0) + ATP + Octadecanoate (n-C18:0) -> AMP + Phosphatidylglycerol (dioctadecanoyl, n-C18:0) + Diphosphate | cytosol | - | - | -
Lysophospholipase L2 (2-acylglycerophosphoethanolamine, n-C18:1) | 2-Acyl-sn-glycero-3-phosphoethanolamine (n-C18:1) + H2O -> Sn-Glycero-3-phosphoethanolamine + H+ + Octadecenoate (n-C18:1) | cytosol | - | - | -
Phospholipase A1 (phosphatidylethanolamine, n-C14:1) (periplasm) | H2O + Phosphatidylethanolamine (ditetradec-7-enoyl, n-C14:1) -> 2-Acyl-sn-glycero-3-phosphoethanolamine (n-C14:1) + H+ + Tetradecenoate (n-C14:1) | periplasm | - | - | -
Phospholipase A1 (phosphatidylethanolamine, n-C18:0) (periplasm) | H2O + Phosphatidylethanolamine (dioctadecanoyl, n-C18:0) -> 2-Acyl-sn-glycero-3-phosphoethanolamine (n-C18:0) + H+ + Octadecanoate (n-C18:0) | periplasm | 3.1.1.32 | - | -
Phospholipase A1 (phosphatidylethanolamine, n-C18:1) (periplasm) | H2O + Phosphatidylethanolamine (dioctadec-11-enoyl, n-C18:1) -> 2-Acyl-sn-glycero-3-phosphoethanolamine (n-C18:1) + H+ + Octadecenoate (n-C18:1) | periplasm | - | - | -
Phospholipase A1 (phosphatidylglycerol, n-C12:0) (periplasm) | H2O + Phosphatidylglycerol (didodecanoyl, n-C12:0) -> 2-Acyl-sn-glycero-3-phosphoglycerol (n-C12:0) + Dodecanoate (n-C12:0) + H+ | periplasm | - | - | -
Phospholipase A1 (phosphatidylglycerol, n-C14:0) (periplasm) | H2O + Phosphatidylglycerol (ditetradecanoyl, n-C14:0) -> 2-Acyl-sn-glycero-3-phosphoglycerol (n-C14:0) + H+ + Tetradecanoate (n-C14:0) | periplasm | - | - | -
Phospholipase A1 (phosphatidylglycerol, n-C14:1) (periplasm) | H2O + Phosphatidylglycerol (ditetradec-7-enoyl, n-C14:1) -> 2-Acyl-sn-glycero-3-phosphoglycerol (n-C14:1) + H+ + Tetradecenoate (n-C14:1) | periplasm | - | - | -
Phospholipase A1 (phosphatidylglycerol, n-C16:0) (periplasm) | H2O + Phosphatidylglycerol (dihexadecanoyl, n-C16:0) -> 2-Acyl-sn-glycero-3-phosphoglycerol (n-C16:0) + H+ + Hexadecanoate (n-C16:0) | periplasm | - | - | -
Phospholipase A1 (phosphatidylglycerol, n-C18:0) (periplasm) | H2O + Phosphatidylglycerol (dioctadecanoyl, n-C18:0) -> 2-Acyl-sn-glycero-3-phosphoglycerol (n-C18:0) + H+ + Octadecanoate (n-C18:0) | periplasm | - | - | -
Phospholipase A2 (phosphatidylethanolamine, n-C12:0) (periplasm) | H2O + Phosphatidylethanolamine (didodecanoyl, n-C12:0) -> 1-Acyl-sn-glycero-3-phosphoethanolamine (n-C12:0) + Dodecanoate (n-C12:0) + H+ | periplasm | - | - | -
Lysophospholipase L1 (2-acylglycerophosphoethanolamine, n-C12:0) (periplasm) | 1-Acyl-sn-glycero-3-phosphoethanolamine (n-C12:0) + H2O -> Dodecanoate (n-C12:0) + Sn-Glycero-3-phosphoethanolamine + H+ | periplasm | - | - | -
Phospholipase A2 (phosphatidylethanolamine, n-C14:0) (periplasm) | H2O + Phosphatidylethanolamine (ditetradecanoyl, n-C14:0) -> 1-Acyl-sn-glycero-3-phosphoethanolamine (n-C14:0) + H+ + Tetradecanoate (n-C14:0) | periplasm | - | - | -
Lysophospholipase L1 (2-acylglycerophosphoethanolamine, n-C14:0) (periplasm) | 1-Acyl-sn-glycero-3-phosphoethanolamine (n-C14:0) + H2O -> Sn-Glycero-3-phosphoethanolamine + H+ + Tetradecanoate (n-C14:0) | periplasm | - | - | -
Phospholipase A2 (phosphatidylethanolamine, n-C16:0) (periplasm) | H2O + Phosphatidylethanolamine (dihexadecanoyl, n-C16:0) -> 1-Acyl-sn-glycero-3-phosphoethanolamine (n-C16:0) + H+ + Hexadecanoate (n-C16:0) | periplasm | - | - | -
Lysophospholipase L1 (2-acylglycerophosphoethanolamine, n-C16:0) (periplasm) | 1-Acyl-sn-glycero-3-phosphoethanolamine (n-C16:0) + H2O -> Sn-Glycero-3-phosphoethanolamine + H+ + Hexadecanoate (n-C16:0) | periplasm | - | - | -
Phospholipase A2 (phosphatidylethanolamine, n-C16:1) (periplasm) | H2O + Phosphatidylethanolamine (dihexadec-9enoyl, n-C16:1) -> 1-Acyl-sn-glycero-3-phosphoethanolamine (n-C16:1) + H+ + Hexadecenoate (n-C16:1) | periplasm | - | - | -
Lysophospholipase L1 (2-acylglycerophosphoethanolamine, n-C16:1) (periplasm) | 1-Acyl-sn-glycero-3-phosphoethanolamine (n-C16:1) + H2O -> Sn-Glycero-3-phosphoethanolamine + H+ + Hexadecenoate (n-C16:1) | periplasm | - | - | -